Organism: Methylobacterium gossipiicola. Proteins placed by automatic annotation (unreviewed entries).

Sub-pathway: glutathione from L-cysteine and L-glutamate
Step 2 of 2: glutathione synthase (EC 6.3.2.3). Genes: gshB (SAMN05192565_12540, A0A1I2WNK1)
  gamma-L-glutamyl-L-cysteine + glycine + ATP = glutathione + ADP + phosphate + H(+) [RHEA:13557]

Pathway: glutathione biosynthesis (sulfur metabolism) in Methylobacterium gossipiicola.
